AGORA2 Lactobacillus johnsonii ERR2221124: Cholesterol metabolism
Organism: Lactobacillus johnsonii ERR2221124
5 reactions and 3 genes.
Reactions are grouped by the subsystem they have in other AGORA2 strains.

1. Dimethylallyltranstransferase, EC 2.5.1.1
   Dimethylallyl diphosphate + Isopentenyl diphosphate => Geranyl diphosphate + Diphosphate  (cytoplasm)
   Genes: ERR2221124.contigs.RAST.CDS.389 and unknown genes

2. Geranyltranstransferase, EC 2.5.1.10
   Geranyl diphosphate + Isopentenyl diphosphate => Farnesyl diphosphate + Diphosphate  (cytoplasm)
   Genes: unknown genes and ERR2221124.contigs.RAST.CDS.389 and unknown gene

3. Farnesyltranstransferase, EC 2.5.1.29
   Farnesyl diphosphate + Isopentenyl diphosphate => 2-trans,6-trans,10-trans-geranylgeranyl diphosphate(3-) + Diphosphate  (cytoplasm)
   Genes: ERR2221124.contigs.RAST.CDS.876

4. Farnesyltranstransferase (Trans, Trans, Cis-Geranylgeranyl Diphosphate-Generating), EC 2.5.1.-
   Farnesyl diphosphate + Isopentenyl diphosphate => Diphosphate + trans,trans,cis-Geranylgeranyl diphosphate  (cytoplasm)
   Genes: ERR2221124.contigs.RAST.CDS.974

5. (R)-Mevalonate:NADP+ Oxidoreductase (Coa Acylating), EC 1.1.1.34
   CoA + (R)-mevalonate + 2 NADP+ <=> 2 H+ + Hydroxymethylglutaryl-CoA + 2 NADPH  (cytoplasm)

Genes: ERR2221124.contigs.RAST.CDS.389, ERR2221124.contigs.RAST.CDS.876, ERR2221124.contigs.RAST.CDS.974